AGORA2 Cardiobacterium hominis 612 ETAR 1001 5485 127101: Pentose phosphate pathway
Organism: Cardiobacterium hominis 612 ETAR 1001 5485 127101
18 reactions and 15 genes.

reaction | equation | compartment | EC | gene rule | PMID
ARABI: arabinose isomerase | D-Arabinose <=> D-ribulose | cytosol | 5.3.1.3 | - | -
RBK_Dr: D-ribulokinase (reversible) | ATP + D-ribulose <=> ADP + proton + D-ribulose 5-phosphate(2-) | cytosol | 2.7.1.16, 2.7.1.47 | ADB55_RS00160 | -
RPE: Ribulose 5-Phosphate 3-Epimerase | D-ribulose 5-phosphate(2-) <=> D-xylulose 5-phosphate(2-) | cytosol | 5.1.3.1 | ADB55_RS06855 | -
TKT1: Transketolase | alpha-D-Ribose 5-phosphate + D-xylulose 5-phosphate(2-) <=> Glyceraldehyde 3-phosphate + Sedoheptulose 7-phosphate | cytosol | 2.2.1.1 | ADB55_RS08560 | -
DRPAr: 2-Deoxy-D-ribose-5-phosphate acetaldehyde-lyase | 2-deoxy-D-ribose 5-phosphate(2-) <=> Acetaldehyde + Glyceraldehyde 3-phosphate | cytosol | 4.1.2.4 | ADB55_RS02185 | -
EDA_R: 2-dehydro-3-deoxy-D-gluconate-6-phosphate | 2-Dehydro-3-deoxy-D-gluconate 6-phosphate <=> Glyceraldehyde 3-phosphate + Pyruvate | cytosol | 4.1.2.14 | ADB55_RS09710 and ADB55_RS09710 | -
TALA: Transaldolase | Glyceraldehyde 3-phosphate + Sedoheptulose 7-phosphate <=> D-Erythrose 4-phosphate + D-Fructose 6-phosphate | cytosol | 2.2.1.2 | ADB55_RS08960 or ADB55_RS03355 | -
FBA3: Sedoheptulose 1,7-bisphosphate D-glyceraldehyde-3-phosphate-lyase | Sedoheptulose 1,7-bisphosphate <=> Dihydroxyacetone phosphate + D-Erythrose 4-phosphate | cytosol | 4.1.2.13 | ADB55_RS11680 | -
TKT2: Transketolase | D-Erythrose 4-phosphate + D-xylulose 5-phosphate(2-) <=> D-Fructose 6-phosphate + Glyceraldehyde 3-phosphate | cytosol | 2.2.1.1 | ADB55_RS08560 | -
RPI: Ribose-5-Phosphate Isomerase | alpha-D-Ribose 5-phosphate <=> D-ribulose 5-phosphate(2-) | cytosol | 5.3.1.6 | ADB55_RS03940 | -
DRBK: Deoxyribokinase | ATP + 2-deoxy-D-ribose => 2-deoxy-D-ribose 5-phosphate(2-) + ADP + proton | cytosol | 2.7.1.15 | ADB55_RS05765 or ADB55_RS02200 | -
G6PBDH: beta-D-Glucose-6-phosphateNADP+ 1-oxoreductase | beta-D-glucose 6-phosphate + Nicotinamide adenine dinucleotide phosphate <=> 6-phospho-D-glucono-1,5-lactone + proton + Nicotinamide adenine dinucleotide phosphate - reduced | cytosol | 1.1.1.49 | ADB55_RS02270 | -
PGL: 6-Phosphogluconolactonase | 6-phospho-D-glucono-1,5-lactone + Water => 6-Phospho-D-gluconate + proton | cytosol | 3.1.1.31 | ADB55_RS02265 | -
GND: Phosphogluconate Dehydrogenase | 6-Phospho-D-gluconate + Nicotinamide adenine dinucleotide phosphate => Carbon dioxide + Nicotinamide adenine dinucleotide phosphate - reduced + D-ribulose 5-phosphate(2-) | cytosol | 1.1.1.351, 1.1.1.44 | ADB55_RS02260 | -
GND2: phosphogluconate dehydrogenase, NAD-dependent | 6-Phospho-D-gluconate + Nicotinamide adenine dinucleotide => Carbon dioxide + Nicotinamide adenine dinucleotide - reduced + D-ribulose 5-phosphate(2-) | cytosol | - | ADB55_RS02260 | -
G6PDH2: glucose 6-phosphate dehydrogenase | D-Glucose 6-phosphate + Nicotinamide adenine dinucleotide phosphate => 6-phospho-D-glucono-1,5-lactone + proton + Nicotinamide adenine dinucleotide phosphate - reduced | cytosol | - | ADB55_RS02270 | -
RBK: Ribokinase | ATP + D-ribose => ADP + proton + alpha-D-Ribose 5-phosphate | cytosol | 2.7.1.15 | ADB55_RS02200 or ADB55_RS05765 | -
PRPPS: Phosphoribosylpyrophosphate Synthetase | ATP + alpha-D-Ribose 5-phosphate <=> AMP + proton + 5-Phospho-alpha-D-ribose 1-diphosphate | cytosol | 2.7.6.1 | ADB55_RS02795 | -

Genes: ADB55_RS05765, ADB55_RS02200, ADB55_RS02185, ADB55_RS09710, ADB55_RS11680, ADB55_RS02270, ADB55_RS02260, ADB55_RS02265, ADB55_RS02795, ADB55_RS00160, ADB55_RS06855, ADB55_RS03940, ADB55_RS08960, ADB55_RS03355, ADB55_RS08560